Pathway: Pentose phosphate pathway - Alteracholeplasma palmae
KEGG pathway apal00030
Organism: Alteracholeplasma palmae (Prokaryotes > Bacteria > Mycoplasmatota > Acholeplasma)
Derived from the reference map by orthology, which does not show that the pathway is active here.
Class: Metabolism > Carbohydrate metabolism

Pentose phosphate pathway, oxidative phase, glucose-6P => ribulose-5P (module M00006, complete in this genome)
(1) beta-D-Glucose 6-phosphate => D-Glucono-1,5-lactone 6-phosphate. beta-D-Glucose 6-phosphate + NADP+ <=> D-Glucono-1,5-lactone 6-phosphate + NADPH + H+ (R02736, EC 1.1.1.363, 1.1.1.49). Catalysed by glucose-6-phosphate 1-dehydrogenase: zwf (BN85405680). Alternatively: beta-D-Glucose 6-phosphate + NAD+ <=> D-Glucono-1,5-lactone 6-phosphate + NADH + H+ (R10907, EC 1.1.1.363). Catalysed by glucose-6-phosphate 1-dehydrogenase: zwf.
(2) D-Glucono-1,5-lactone 6-phosphate => 6-Phospho-D-gluconate. D-Glucono-1,5-lactone 6-phosphate + H2O <=> 6-Phospho-D-gluconate (R02035, EC 3.1.1.31). Catalysed by 6-phosphogluconolactonase: pgl (BN85403750).
(3) 6-Phospho-D-gluconate => D-Ribulose 5-phosphate. 6-Phospho-D-gluconate + NADP+ <=> D-Ribulose 5-phosphate + CO2 + NADPH + H+ (R01528, EC 1.1.1.44). Catalysed by 6-phosphogluconate dehydrogenase: gnd (BN85405670). Alternatively: 6-Phospho-D-gluconate + NAD+ <=> D-Ribulose 5-phosphate + CO2 + NADH + H+ (R10221, EC 1.1.1.343). Catalysed by 6-phosphogluconate dehydrogenase: gnd.

Pentose phosphate pathway (Pentose phosphate cycle) (module M00004, partly present)
(1) beta-D-Glucose 6-phosphate => D-Glucono-1,5-lactone 6-phosphate. Reaction R02736 (zwf), as in step 1 of module M00006. Alternatively: Reaction R10907 (zwf), as in step 1 of module M00006.
(2) D-Glucono-1,5-lactone 6-phosphate => 6-Phospho-D-gluconate. Reaction R02035 (pgl), as in step 2 of module M00006.
(3) 6-Phospho-D-gluconate => D-Ribulose 5-phosphate. Reaction R01528 (gnd), as in step 3 of module M00006. Alternatively: Reaction R10221 (gnd), as in step 3 of module M00006.
(4) D-Ribulose 5-phosphate <=> D-Xylulose 5-phosphate (R01529, EC 5.1.3.1). Catalysed by ribulose-phosphate 3-epimerase: rpe (BN85404080).
(5) From the product of step 3: D-Ribulose 5-phosphate <=> D-Ribose 5-phosphate. D-Ribose 5-phosphate <=> D-Ribulose 5-phosphate (R01056, EC 5.3.1.6). Catalysed by ribose 5-phosphate isomerase B: rpiB (BN85412430).
(6) D-Ribose 5-phosphate + D-Xylulose 5-phosphate <=> Sedoheptulose 7-phosphate + D-Glyceraldehyde 3-phosphate. Sedoheptulose 7-phosphate + D-Glyceraldehyde 3-phosphate <=> D-Ribose 5-phosphate + D-Xylulose 5-phosphate (R01641, EC 2.2.1.1). Catalysed by transketolase: tktA (BN85413610).
(7) Sedoheptulose 7-phosphate + D-Glyceraldehyde 3-phosphate <=> D-Erythrose 4-phosphate + D-Fructose 6-phosphate. Reaction R08575. No gene is listed for this step.
(8) D-Erythrose 4-phosphate + D-Xylulose 5-phosphate <=> D-Fructose 6-phosphate + D-Glyceraldehyde 3-phosphate. D-Fructose 6-phosphate + D-Glyceraldehyde 3-phosphate <=> D-Erythrose 4-phosphate + D-Xylulose 5-phosphate (R01067, EC 2.2.1.1). Catalysed by transketolase: tktA.
(9) D-Fructose 6-phosphate <=> alpha-D-Glucose 6-phosphate. alpha-D-Glucose 6-phosphate <=> D-Fructose 6-phosphate (R13199, EC 5.3.1.9). Catalysed by glucose-6-phosphate isomerase: pgi (BN85401170).
(10) alpha-D-Glucose 6-phosphate <=> beta-D-Glucose 6-phosphate (R02739, EC 5.3.1.9). Catalysed by glucose-6-phosphate isomerase: pgi.

Formaldehyde assimilation, ribulose monophosphate pathway (module M00345, partly present)
(1) D-Ribulose 5-phosphate + Formaldehyde <=> D-arabino-Hex-3-ulose 6-phosphate. Reaction R05338. No gene is listed for this step.
(2) D-arabino-Hex-3-ulose 6-phosphate <=> D-Fructose 6-phosphate. Reaction R05339. No gene is listed for this step.
(3) D-Fructose 6-phosphate => D-Fructose 1,6-bisphosphate. ATP + D-Fructose 6-phosphate <=> ADP + D-Fructose 1,6-bisphosphate (R00756, EC 2.7.1.11). Catalysed by 6-phosphofructokinase 1: pfkA1 (BN85411800); ATP-dependent phosphofructokinase / diphosphate-dependent phosphofructokinase: pfkA2 (BN85411830).
(4) D-Fructose 1,6-bisphosphate <=> D-Glyceraldehyde 3-phosphate. D-Fructose 1,6-bisphosphate <=> Glycerone phosphate + D-Glyceraldehyde 3-phosphate (R01068, EC 4.1.2.13). Catalysed by fructose-bisphosphate aldolase, class II: fba (BN85414030).

Further reactions
  2-Dehydro-3-deoxy-6-phospho-D-gluconate <=> D-Glyceraldehyde 3-phosphate + Pyruvate (R05605, EC 4.1.2.14). Catalysed by 2-dehydro-3-deoxyphosphogluconate aldolase / (4S)-4-hydroxy-2-oxoglutarate aldolase: eda (BN85406220).
  D-Ribose 5-phosphate <=> 5-Phospho-alpha-D-ribose 1-diphosphate. ATP + D-Ribose 5-phosphate <=> AMP + 5-Phospho-alpha-D-ribose 1-diphosphate (R01049, EC 2.7.6.1). Catalysed by ribose-phosphate pyrophosphokinase: prsA (BN85400970).
  2-Dehydro-3-deoxy-D-gluconate => 2-Dehydro-3-deoxy-6-phospho-D-gluconate. ATP + 2-Dehydro-3-deoxy-D-gluconate <=> ADP + 2-Dehydro-3-deoxy-6-phospho-D-gluconate (R01541, EC 2.7.1.45). Catalysed by 2-dehydro-3-deoxygluconokinase: kdgK (BN85406230), BN85406250.
  D-Xylulose 5-phosphate => D-Glyceraldehyde 3-phosphate. D-Xylulose 5-phosphate + Orthophosphate <=> Acetyl phosphate + D-Glyceraldehyde 3-phosphate + H2O (R01621, EC 4.1.2.9). Catalysed by xylulose-5-phosphate/fructose-6-phosphate phosphoketolase: xfp (BN85402110).
  D-Fructose 6-phosphate <=> D-Fructose 1,6-bisphosphate. Diphosphate + D-Fructose 6-phosphate <=> Orthophosphate + D-Fructose 1,6-bisphosphate (R00764, EC 2.7.1.90). Catalysed by ATP-dependent phosphofructokinase / diphosphate-dependent phosphofructokinase: pfkA2.
  alpha-D-Glucose 6-phosphate <=> beta-D-Fructose 6-phosphate (R02740, EC 5.3.1.9). Catalysed by glucose-6-phosphate isomerase: pgi.
  alpha-D-Ribose 1-phosphate <=> D-Ribose 5-phosphate (R01057, EC 5.4.2.2, 5.4.2.7). Catalysed by phosphoglucomutase: pgm (BN85407640); phosphopentomutase: deoB (BN85408910).
  2-Deoxy-D-ribose 1-phosphate <=> 2-Deoxy-D-ribose 5-phosphate (R02749, EC 5.4.2.7). Catalysed by phosphopentomutase: deoB.
  2-Deoxy-D-ribose 5-phosphate <=> D-Glyceraldehyde 3-phosphate. 2-Deoxy-D-ribose 5-phosphate <=> D-Glyceraldehyde 3-phosphate + Acetaldehyde (R01066, EC 4.1.2.4). Catalysed by deoxyribose-phosphate aldolase: deoC (BN85408730).

Modules complete in this genome
  Glucuronate degradation, glucuronate => pyruvate + glyceraldehyde-3P (M00061)
  PRPP biosynthesis, ribose-5P => PRPP (M00005)
  Pentose phosphate pathway, oxidative phase, glucose-6P => ribulose-5P (M00006)
  Galacturonate degradation, bacteria, galacturonate => pyruvate + glyceraldehyde-3P (M00631)
